MapMan bin: Carbohydrate metabolism > starch metabolism > biosynthesis > ADP-glucose pyrophosphorylase complex
Species: Physcomitrium patens
Database: MapMan bin assignment (MapMan store resource 542)
Identifier: 3.2.2.3
Parent bin: Carbohydrate metabolism > starch metabolism > biosynthesis
Child terms with annotated genes: Carbohydrate metabolism > starch metabolism > biosynthesis > ADP-glucose pyrophosphorylase complex > large subunit APL (8); Carbohydrate metabolism > starch metabolism > biosynthesis > ADP-glucose pyrophosphorylase complex > small subunit APS (4)

Carbohydrate metabolism > starch metabolism > biosynthesis > ADP-glucose pyrophosphorylase complex > large subunit APL (8):
pp3c14_12850v3.1, pp3c1_31540v3.1, pp3c19_8410v3.1, pp3c1_3040v3.1, pp3c17_13940v3.1, pp3c7_22280v3.1, pp3c11_5720v3.1, pp3s127_20v3.1

Carbohydrate metabolism > starch metabolism > biosynthesis > ADP-glucose pyrophosphorylase complex > small subunit APS (4):
pp3c7_20690v3.1, pp3c2_35010v3.1, pp3c7_20320v3.1, pp3c11_8270v3.1
